One subsystem of 2692629.3 (emmamglass/ProbioticsAndWomensHealth), a genome-scale metabolic model of Copranaerobaculum intestinale: 23 reactions and 34 genes.
The model file names no subsystems; reactions are grouped by the subsystem or pathway that their identifiers have in BiGG, VMH, KEGG or MetaCyc, so a group may be only a fragment of its pathway.
The model names genes by KEGG entries, such as ciu:G4D55_08815. These are probably homologs, not this organism's own genes.

- beta-D-Glucose + ATP ⇌ ADP + H+ + beta-D-Glucose 6-phosphate in the cytosol. Glucokinase (EC 2.7.1.1, 2.7.1.2), encoded by ciu:G4D55_08815 or myl:C3E77_01360 or pox:MB84_10305 or ntr:B0W44_08980 or panc:E2636_11985.
- D-glucose-6-phosphate ⇌ beta-D-Glucose 6-phosphate in the cytosol. Glucose-6-Phosphate Isomerase (EC 5.1.3.15, 5.3.1.9), encoded by ers:K210_07615 or ciu:G4D55_07900.
- beta-D-Glucose 6-phosphate ⇌ D-fructose-6-phosphate in the cytosol. Glucose-6-Phosphate Isomerase (EC 5.3.1.9), encoded by ers:K210_07615 or ciu:G4D55_07900.
- 3-Phosphoglycerate ⇌ 2-Phospho-D-glycerate in the cytosol. 2-Phospho-D-glycerate 2,3-phosphomutase (EC 5.4.2.1, 5.4.2.11, 5.4.2.12), encoded by cap:CLDAP_06980 or ciu:G4D55_08080 or ciu:G4D55_20365.
- 2-Phospho-D-glycerate ⇌ H2O + Phosphoenolpyruvate in the cytosol. 14-3-2-protein (EC 4.2.1.11), encoded by aarg:Aargi30884_14090.
- ADP + Phosphoenolpyruvate + H+ ⇌ ATP + Pyruvate in the cytosol. ATP:pyruvate 2-O-phosphotransferase (EC 2.7.1.40), encoded by ciu:G4D55_08760.
- NAD + L-Lactate ⇌ NADH + Pyruvate + H+ in the cytosol. (S)-Lactate:NAD+ oxidoreductase (EC 1.1.1.27), encoded by ciu:G4D55_14700.
- CoA + Pyruvate + 2 Oxidizedferredoxin ⇌ CO2 + Acetyl-CoA + H+ + 2 Reducedferredoxin in the cytosol. pyruvate synthase (EC 1.2.7.-, 1.2.7.1), encoded by asc:ASAC_1055 or aarg:Aargi30884_10820.
- Oxaloacetate + GTP ⇌ CO2 + GDP + Phosphoenolpyruvate in the cytosol. Gtp:Oxaloacetate Carboxy-Lyase (Adding Gtp;Phosphoenolpyruvate-Forming) (EC 4.1.1.32), encoded by tbm:BK010_04020.
- Glucose-1-phosphate ⇌ D-glucose-6-phosphate in the cytosol. Phosphoglucomutase (EC 5.4.2.2, 5.4.2.5), encoded by scou:SCORR_v1c07590 or erb:A4V01_20985.
- ATP + 3-Phosphoglycerate ⇌ 1,3-Bisphospho-D-glycerate + ADP in the cytosol. 3-PGK (EC 2.7.2.3), encoded by dsd:GD606_04755 or ciu:G4D55_03250.
- NAD + Phosphate + Glyceraldehyde3-phosphate ⇌ NADH + H+ + 1,3-Bisphospho-D-glycerate in the cytosol. 3-phosphoglyceraldehyde dehydrogenase (EC 1.2.1.12, 1.2.1.59), encoded by xyk:GT347_12830 or aarg:Aargi30884_14200.
- Oxaloacetate + ITP → CO2 + Phosphoenolpyruvate + IDP in the cytosol. Itp:Oxaloacetate Carboxy-Lyase (Adding Itp; Phosphoenolpyruvate-Forming) (EC 4.1.1.32), encoded by tbm:BK010_04020.
- Salicin + Protein N-pros-phosphohistidine ⇌ Salicin-6P + Protein histidine in the cytosol. Protein-N(pai)-phosphohistidine:sugar N(pai)-phosphotransferase (EC 2.7.1.69), encoded by ciu:G4D55_02100 or aarg:Aargi30884_19370 or enr:H650_09745.
- Protein N-pros-phosphohistidine + ALPHA-D-GLUCOSE ⇌ Protein histidine + 6-O-phosphonato-alpha-D-glucopyranose in the cytosol. Protein-N(pai)-phosphohistidine:sugar N(pai)-phosphotransferase (EC 2.7.1.69), encoded by ciu:G4D55_02100 or aarg:Aargi30884_19370 or erh:ERH_0020.
- Ursin + Protein N-pros-phosphohistidine ⇌ Arbutin-6P + Protein histidine in the cytosol. Protein-N(pai)-phosphohistidine:sugar N(pai)-phosphotransferase (EC 2.7.1.69), encoded by ciu:G4D55_02100 or aarg:Aargi30884_19370 or enr:H650_09745.
- ATP + ALPHA-D-GLUCOSE ⇌ ADP + 6-O-phosphonato-alpha-D-glucopyranose + H+ in the cytosol. ATP:alpha-D-glucose 6-phosphotransferase (EC 2.7.1.1, 2.7.1.2), encoded by ciu:G4D55_08815 or myl:C3E77_01360 or pox:MB84_10305 or ntr:B0W44_08980 or panc:E2636_11985.
- 6-O-phosphonato-alpha-D-glucopyranose ⇌ 6-O-phosphonato-beta-D-fructofuranose in the cytosol. RXN-6182 (EC 5.3.1.9), encoded by ers:K210_07615 or ciu:G4D55_07900.
- ATP + 6-O-phosphonato-beta-D-fructofuranose ⇌ ADP + H+ + 1,6-di-O-phosphonato-beta-D-fructofuranose in the cytosol. 6-phosphofructokinase (EC 2.7.1.11), encoded by ciu:G4D55_08755 or erb:A4V01_06855.
- 1,6-di-O-phosphonato-beta-D-fructofuranose ⇌ Glycerone-phosphate + Glyceraldehyde3-phosphate in the cytosol. 1,6-Diphosphofructose aldolase (EC 4.1.2.13), encoded by erm:EYR00_04435 or ciu:G4D55_01430 or bprl:CL2_22940.
- Glyceraldehyde3-phosphate ⇌ Glycerone-phosphate in the cytosol. Triosephosphate Isomerase (EC 5.3.1.1), encoded by aarg:Aargi30884_26600.
- H2O + NAD + Acetaldehyde ⇌ NADH + Acetate + 2 H+ in the cytosol. Aldehyde Dehydrogenase, Putative (Aldh) (EC 1.2.1.3, 1.2.1.5), encoded by anr:Ana3638_01315.
- H2O + Glucose-1-phosphate → Phosphate + ALPHA-D-GLUCOSE in the cytosol. Alpha-D-Glucose-1-Phosphate Phosphohydrolase (EC 3.1.3.10), encoded by hpk:Hprae_0488.

Genes: ciu:G4D55_08815, myl:C3E77_01360, pox:MB84_10305, ntr:B0W44_08980, panc:E2636_11985, cap:CLDAP_06980, ciu:G4D55_08080, ciu:G4D55_20365, erm:EYR00_04435, ciu:G4D55_01430, bprl:CL2_22940, ciu:G4D55_08760, scou:SCORR_v1c07590, erb:A4V01_20985, aarg:Aargi30884_14090, ers:K210_07615, ciu:G4D55_07900, dsd:GD606_04755, ciu:G4D55_03250, ciu:G4D55_14700, asc:ASAC_1055, aarg:Aargi30884_10820, tbm:BK010_04020, xyk:GT347_12830, aarg:Aargi30884_14200, ciu:G4D55_08755, erb:A4V01_06855, aarg:Aargi30884_26600, ciu:G4D55_02100, aarg:Aargi30884_19370, erh:ERH_0020, enr:H650_09745, anr:Ana3638_01315, hpk:Hprae_0488

Subsystem: Glycolysis / Gluconeogenesis